One subsystem of EMBL GEMs Buchnera aphidicola Diuraphis noxia, a genome-scale metabolic model of Buchnera aphidicola Diuraphis noxia: 56 reactions and 19 genes.
The model file names no subsystems; reactions are grouped by the subsystem or pathway that their identifiers have in BiGG, VMH, KEGG or MetaCyc, so a group may be only a fragment of its pathway.

reaction | equation | compartment | EC | gene rule | PMID
2',3'-cyclic-nucleotide phosphodiesterase (UMP) (periplasm) | 2',3'-Cyclic UMP + H2O → 3'-UMP + H+ | periplasm | 3.1.4.16 | - | -
2',3'-cyclic-nucleotide phosphodiesterase (CMP) (periplasm) | 2',3'-Cyclic CMP + H2O → 3'-cmp + H+ | periplasm | 3.1.4.16 | - | -
2',3'-cyclic-nucleotide phosphodiesterase (AMP) (periplasm) | 2',3'-Cyclic AMP + H2O → 3'-AMP + H+ | periplasm | 3.1.4.16 | - | -
2',3'-cyclic-nucleotide phosphodiesterase (GMP) (periplasm) | 2',3'-Cyclic GMP + H2O → 3'-GMP + H+ | periplasm | 3.1.4.16 | - | -
Adenylate kinase | AMP + ATP ⇌ 2 ADP | cytosol | 2.7.4.3 | WP_075433495.1 | -
Adentylate kinase (GTP) | AMP + GTP ⇌ ADP + GDP | cytosol | 2.7.4.4 | WP_075433495.1 | -
Adentylate kinase (ITP) | AMP + ITP ⇌ ADP + IDP | cytosol | - | WP_075433495.1 | -
Adenosine kinase | Adenosine + ATP → ADP + AMP + H+ | cytosol | 2.7.1.74 | WP_075433495.1 | -
Ap4A synthetase | 2 ATP + H+ → P1,P4-Bis(5'-adenosyl) tetraphosphate + Diphosphate | cytosol | 2.7.7 | WP_075433454.1 | -
Ap4A hydrolase | P1,P4-Bis(5'-adenosyl) tetraphosphate + H2O → 2 ADP + 2 H+ | cytosol | 3.6.1.41 | WP_075433195.1 | -
Cytosine deaminase | Cytosine + H+ + H2O → Ammonium + Uracil | cytosol | 3.5.4.1 | WP_075433293.1 | -
Deoxyuridine phosphorylase | Deoxyuridine + Phosphate ⇌ 2-Deoxy-D-ribose 1-phosphate + Uracil | cytosol | 2.4.2.4 | WP_075433543.1 | -
Purine-nucleoside phosphorylase (Deoxyadenosine) | Deoxyadenosine + Phosphate ⇌ 2-Deoxy-D-ribose 1-phosphate + Adenine | cytosol | 2.4.2.1 | WP_075433543.1 | -
Purine-nucleoside phosphorylase (Deoxyguanosine) | Deoxyguanosine + Phosphate ⇌ 2-Deoxy-D-ribose 1-phosphate + Guanine | cytosol | 2.4.2.4 | WP_075433543.1 | -
Purine-nucleoside phosphorylase (Deoxyinosine) | Deoxyinosine + Phosphate ⇌ 2-Deoxy-D-ribose 1-phosphate + Hypoxanthine | cytosol | 2.4.2.4 | WP_075433543.1 | -
Hypoxanthine phosphoribosyltransferase (Hypoxanthine) | Hypoxanthine + 5-Phospho-alpha-D-ribose 1-diphosphate → IMP + Diphosphate | cytosol | 2.4.2.8 | WP_075433246.1 or WP_075433289.1 | -
Purine-nucleoside phosphorylase (Inosine) | Inosine + Phosphate ⇌ Hypoxanthine + Alpha-D-Ribose 1-phosphate | cytosol | 2.4.2.15 | WP_075433543.1 | -
Purine-nucleoside phosphorylase (Adenosine) | Adenosine + Phosphate ⇌ Adenine + Alpha-D-Ribose 1-phosphate | cytosol | 2.4.2.1 | WP_075433543.1 | -
Purine-nucleoside phosphorylase (Guanosine) | Guanosine + Phosphate ⇌ Guanine + Alpha-D-Ribose 1-phosphate | cytosol | 2.4.2.15 | WP_075433543.1 | -
Guanine phosphoribosyltransferase | Guanine + 5-Phospho-alpha-D-ribose 1-diphosphate → GMP + Diphosphate | cytosol | 2.4.2.8 | WP_075433246.1 or WP_075433289.1 | -
Guanylate kinase (GMP:ATP) | ATP + GMP ⇌ ADP + GDP | cytosol | 2.7.4.8 | WP_075433451.1 | -
Purine-nucleoside phosphorylase (Xanthosine) | Phosphate + Xanthosine ⇌ Alpha-D-Ribose 1-phosphate + Xanthine | cytosol | 2.4.2.1 | WP_075433543.1 | -
Xanthine phosphoribosyltransferase | 5-Phospho-alpha-D-ribose 1-diphosphate + Xanthine → Diphosphate + Xanthosine 5'-phosphate | cytosol | 2.4.2.8 | WP_075433289.1 | -
Cytidylate kinase (CMP) | ATP + CMP ⇌ ADP + CDP | cytosol | 2.7.4.25 | WP_075433344.1 | -
Nucleoside-diphosphate kinase (ATP:CDP) | ATP + CDP ⇌ ADP + CTP | cytosol | 2.7.4.6 | WP_075433495.1 | -
Ribonucleoside-triphosphate reductase (CTP) (flavodoxin) | CTP + Flavodoxin (reduced) - obsolete → DCTP + H2O + Flavodoxin (oxidized) - obsolete | cytosol | - | - | -
DCTP deaminase | DCTP + H+ + H2O → DUTP + Ammonium | cytosol | 3.5.4.13 | WP_075433169.1 | -
DUTP diphosphatase | DUTP + H2O → DUMP + H+ + Diphosphate | cytosol | 3.6.1.23 | WP_075433558.1 | -
Thymidylate synthase | DUMP + 5,10-Methylenetetrahydrofolate → 7,8-Dihydrofolate + DTMP | cytosol | 2.1.1.45 | WP_075433457.1 | -
DTMP kinase | ATP + DTMP ⇌ ADP + DTDP | cytosol | 2.7.4.9 | WP_075433380.1 | -
Nucleoside-diphosphate kinase (ATP:dTDP) | ATP + DTDP ⇌ ADP + DTTP | cytosol | 2.7.4.6 | WP_075433495.1 | -
Uridylate kinase (dUMP) | ATP + DUMP ⇌ ADP + DUDP | cytosol | 2.7.4.9 | WP_075433275.1 | -
Nucleoside-diphosphate kinase (ATP:dUDP) | ATP + DUDP ⇌ ADP + DUTP | cytosol | 2.7.4.6 | WP_075433495.1 | -
Nucleoside-diphosphate kinase (ATP:dCDP) | ATP + DCDP ⇌ ADP + DCTP | cytosol | 2.7.4.6 | WP_075433495.1 | -
Ribonucleoside-diphosphate reductase (CDP) | CDP + Reduced thioredoxin → DCDP + H2O + Oxidized thioredoxin | cytosol | 1.17.4.1 | WP_075433588.1 or (WP_075433230.1 and WP_075433231.1) or (WP_075433230.1 and WP_075433231.1 and WP_075433588.1) | -
Cytidylate kinase (dCMP) | ATP + DCMP ⇌ ADP + DCDP | cytosol | 2.7.4.25 | WP_075433344.1 | -
Deoxyadenosine deaminase | Deoxyadenosine + H+ + H2O → Deoxyinosine + Ammonium | cytosol | 3.5.4.4 | - | -
Deoxyadenylate kinase | ATP + DAMP ⇌ ADP + DADP | cytosol | 2.7.4.3 | WP_075433129.1 or WP_075433495.1 | -
Nucleoside-diphosphate kinase (ATP:dADP) | ATP + DADP ⇌ ADP + DATP | cytosol | 2.7.4.6 | WP_075433495.1 | -
Deoxyguanylate kinase (dGMP:ATP) | ATP + DGMP ⇌ ADP + DGDP | cytosol | 2.7.4.8 | WP_075433451.1 | -
Nucleoside-diphosphate kinase (ATP:dGDP) | ATP + DGDP ⇌ ADP + DGTP | cytosol | 2.7.4.6 | WP_075433495.1 | -
Deoxyuridine kinase (ATP:Deoxyuridine) | ATP + Deoxyuridine → ADP + DUMP + H+ | cytosol | 2.7.1.21 | - | -
Guanosine kinase | ATP + Guanosine → ADP + GMP + H+ | cytosol | 2.7.1.73 | - | -
Nucleoside-diphosphate kinase (ATP:GDP) | ATP + GDP ⇌ ADP + GTP | cytosol | 2.7.4.6 | WP_075433495.1 | -
Nucleoside-diphosphate kinase (ATP:UDP) | ATP + UDP ⇌ ADP + UTP | cytosol | 2.7.4.6 | WP_075433495.1 | -
Nicotinate-nucleotide adenylyltransferase | ATP + H+ + Nicotinate D-ribonucleotide ⇌ Deamino-NAD+ + Diphosphate | cytosol | 2.7.7.18 | WP_075433462.1 | -
5'-nucleotidase (XMP) | H2O + Xanthosine 5'-phosphate → Phosphate + Xanthosine | periplasm | 3.1.3.5 | - | -
5'-nucleotidase (dIMP) (periplasm) | DIMP + H2O → Deoxyinosine + Phosphate | periplasm | - | - | -
5'-nucleotidase (dGMP) | DGMP + H2O → Deoxyguanosine + Phosphate | cytosol | 3.1.3.89 | - | -
5'-nucleotidase (dGMP) | DGMP + H2O → Deoxyguanosine + Phosphate | periplasm | 3.1.3.89 | - | -
5'-nucleotidase (GMP) | GMP + H2O → Guanosine + Phosphate | periplasm | 3.1.3.5 | - | -
Nucleoside-triphosphatase (GTP) (periplasm) | GTP + H2O → GDP + H+ + Phosphate | periplasm | 3.6.5.6 | - | -
Ribonucleoside-diphosphate reductase (ADP) | ADP + Reduced thioredoxin → DADP + H2O + Oxidized thioredoxin | cytosol | 1.17.4.1 | WP_075433588.1 or (WP_075433230.1 and WP_075433231.1) or (WP_075433230.1 and WP_075433231.1 and WP_075433588.1) | -
Ribonucleoside-diphosphate reductase (GDP) | GDP + Reduced thioredoxin → DGDP + H2O + Oxidized thioredoxin | cytosol | 1.17.4.1 | WP_075433588.1 or (WP_075433230.1 and WP_075433231.1) or (WP_075433230.1 and WP_075433231.1 and WP_075433588.1) | -
Ribonucleoside-diphosphate reductase (UDP) | Reduced thioredoxin + UDP → DUDP + H2O + Oxidized thioredoxin | cytosol | 1.17.4.1 | WP_075433588.1 or (WP_075433230.1 and WP_075433231.1) or (WP_075433230.1 and WP_075433231.1 and WP_075433588.1) | -
UMP kinase | ATP + UMP ⇌ ADP + UDP | cytosol | 2.7.4.4 | WP_075433275.1 or WP_075433344.1 | -

Genes: WP_075433495.1, WP_075433195.1, WP_075433454.1, WP_075433293.1, WP_075433344.1, WP_075433129.1, WP_075433169.1, WP_075433451.1, WP_075433380.1, WP_075433543.1, WP_075433558.1, WP_075433246.1, WP_075433289.1, WP_075433462.1, WP_075433588.1, WP_075433230.1, WP_075433231.1, WP_075433457.1, WP_075433275.1

Subsystem: Nucleotide Salvage Pathway